AGORA2 Pseudoflavonifractor capillosus ERR1022447: Glycine, serine, alanine, and threonine metabolism
Organism: Pseudoflavonifractor capillosus ERR1022447
12 reactions and 14 genes.
Reactions are grouped by the subsystem they have in other AGORA2 strains.

reaction | equation | compartment | EC | gene rule | PMID
ASPKi: aspartate kinase, irreversible | L-aspartate + ATP → 4-Phospho-L-aspartate + ADP | cytoplasm | - | ERR1022447.contigs.RAST.CDS.2614 | -
ASAD: aspartate-semialdehyde dehydrogenase | L-Aspartate 4-semialdehyde + NADP+ + phosphate ⇌ 4-Phospho-L-aspartate + H+ + NADPH | cytoplasm | 1.2.1.11 | ERR1022447.contigs.RAST.CDS.2738 | -
HSDx: homoserine dehydrogenase (NADH) | L-homoserine + NAD+ ⇌ L-Aspartate 4-semialdehyde + H+ + NADH | cytoplasm | 1.1.1.3 | ERR1022447.contigs.RAST.CDS.2613 | -
HSDy: homoserine dehydrogenase (NADPH) | L-homoserine + NADP+ ⇌ L-Aspartate 4-semialdehyde + H+ + NADPH | cytoplasm | 1.1.1.3 | ERR1022447.contigs.RAST.CDS.2613 | -
HSK: homoserine kinase | ATP + L-homoserine → ADP + H+ + O-phosphonato-L-homoserine(2-) | cytoplasm | 2.7.1.39 | ERR1022447.contigs.RAST.CDS.2915 | -
THRS: Threonine Synthase | H2O + O-phosphonato-L-homoserine(2-) → phosphate + L-threonine | cytoplasm | 4.2.3.1 | ERR1022447.contigs.RAST.CDS.3055 or ERR1022447.contigs.RAST.CDS.1517 or ERR1022447.contigs.RAST.CDS.158 | -
THRAi: Threonine aldolase | L-threonine → Acetaldehyde + Glycine | cytoplasm | - | ERR1022447.contigs.RAST.CDS.1159 | -
GHMT2r: Glycine Hydroxymethyltransferase, Reversible | L-serine + 5,6,7,8-Tetrahydrofolate ⇌ Glycine + H2O + 5,10-Methylenetetrahydrofolate | cytoplasm | 2.1.2.1 | ERR1022447.contigs.RAST.CDS.2711 | -
THRD_L: L-Threonine Deaminase | L-threonine → 2-Oxobutanoate + Ammonium | cytoplasm | 4.3.1.19 | ERR1022447.contigs.RAST.CDS.2374 | -
PGCDr: 3-Phospho-D-glycerateNAD+ 2-oxidoreductase | 3-Phospho-D-glycerate + NAD+ ⇌ 3-phosphonatooxypyruvate(3-) + H+ + NADH | cytoplasm | 1.1.1.95 | ERR1022447.contigs.RAST.CDS.1157 or ERR1022447.contigs.RAST.CDS.1824 | -
PSERT: Phosphoserine Transaminase | 3-phosphonatooxypyruvate(3-) + L-glutamate → 2-Oxoglutarate + O-Phospho-L-serine | cytoplasm | 2.6.1.52 | ERR1022447.contigs.RAST.CDS.1436 | -
PSP_L: Phosphoserine Phosphatase (L-Serine) | H2O + O-Phospho-L-serine → phosphate + L-serine | cytoplasm | 3.1.3.3 | ERR1022447.contigs.RAST.CDS.2915 or ERR1022447.contigs.RAST.CDS.846 | -